Archaella in Cystobacter fuscus DSM 52655

Genome GCF_002305875.1 (Myxococcota); 1 of 14 orthologous groups present.

- ArlK, Pre-archaellin peptidase ArlK/FlaK/PibD, includes N-terminal A24 peptidase domain (COG6082): CYFUS_RS31715 (WP_095988624.1, 178 aa)
Not found in this genome: ArlA (COG1681), ArlJ (COG1955), ArlH (COG2874), ArlD (COG3351), ArlC (COG3352), ArlF (COG3353), ArlG (COG3354), AbfR1 (COG3355), ArnR (COG4742), ArlX (COG6090), CheF (COG2469), EarA (COG3373), TbsP (COG6084)
